UMP biosynthesis via salvage pathway in Myotis lucifugus

Class: Pyrimidine metabolism. Proteins placed by automatic annotation (unreviewed entries).

Sub-pathway: UMP from uridine
Step 1 of 1: uridine/cytidine kinase (EC 2.7.1.48). Genes: UCK2 (G1PTM6)
  uridine + ATP = UMP + ADP + H(+) [RHEA:16825]
  cytidine + ATP = CMP + ADP + H(+) [RHEA:24674]
Step 1 of 1: uridine/cytidine kinase (EC 2.7.1.48). Genes: ZNF512B (G1NTI8)
  cytidine + ATP = CMP + ADP + H(+) [RHEA:24674]
  uridine + ATP = UMP + ADP + H(+) [RHEA:16825]
